Purine nucleoside salvage in Pseudoduganella violacea

Class: Purine metabolism. Proteins placed by automatic annotation (unreviewed entries).

Other members. Genes: FHS03_002365 (A0A7W5FTZ8)
